Phytohormone action > jasmonic acid > perception and signal transduction > receptor complex > component JAZ
Calamus simplicifolius, MapMan bin assignment (PLAZA 5.0)

Identifier: 11.7.2.1.2
Parent bin: Phytohormone action > jasmonic acid > perception and signal transduction > receptor complex

Genes assigned to this bin (4):
CALSI_Maker00020268, CALSI_Maker00030096, CALSI_Maker00034676, CALSI_Maker00048395
